Lipid A biosynthesis in Nitratidesulfovibrio vulgaris Hildenborough

Genome GCF_000195755.1 (Thermodesulfobacteriota); 9 of 9 orthologous groups present.

- LpxA, Acyl-[acyl carrier protein]--UDP-N-acetylglucosamine O-acyltransferase (COG1043; EC 2.3.1.129): DVU_RS11090 (WP_010939640.1, 267 aa)
- LpxC, UDP-3-O-acyl-N-acetylglucosamine deacetylase (COG0774; EC 3.5.1.108): DVU_RS13675 (WP_010940177.1, 308 aa)
- LpxD, UDP-3-O-[3-hydroxymyristoyl] glucosamine N-acyltransferase (COG1044; EC 2.3.1.191): DVU_RS11100 (WP_010939642.1, 344 aa)
- LpxB, Lipid A disaccharide synthetase (COG0763; EC 2.4.1.182): DVU_RS06430 (WP_010938656.1, 376 aa)
- LpxK, Tetraacyldisaccharide-1-P 4'-kinase (Lipid A 4'-kinase) (COG1663; EC 2.7.1.130): DVU_RS11555 (WP_010939738.1, 354 aa)
- KdsA, 3-deoxy-D-manno-octulosonic acid (KDO) 8-phosphate synthase (COG2877; EC 2.5.1.55): DVU_RS07695 (WP_010938915.1, 273 aa)
- KdsB, CMP-2-keto-3-deoxyoctulosonic acid synthetase (COG1212; EC 2.7.7.38): DVU_RS01675 (WP_010937648.1, 256 aa), DVU_RS14655 (WP_010940373.1, 252 aa)
- KdtA, 3-deoxy-D-manno-octulosonic-acid transferase (COG1519; EC 2.4.99.12;EC 2.4.99.13): DVU_RS01645 (WP_010937642.1, 530 aa)
- LpxP, Palmitoleoyl-ACP: Kdo2-lipid-IV acyltransferase (COG1560; EC 2.3.1.242): DVU_RS07955 (WP_010938962.1, 314 aa)
